Homologous recombination - Arcticibacterium luteifluviistationis
KEGG pathway als03440
Organism: Arcticibacterium luteifluviistationis (Prokaryotes > Bacteria > Bacteroidota > Arcticibacterium)
The steps and any description are KEGG's general ones. This genome's genes are matched to them by orthology.
Class: Genetic Information Processing > Replication and repair

[Genes]
pnp (DJ013_01245): polyribonucleotide nucleotidyltransferase [K00962; EC 2.7.7.8]
DJ013_08630: crossover junction endodeoxyribonuclease RuvC [K01159; EC 3.1.21.10]
dnaB (DJ013_01295): replicative DNA helicase [K02314; EC 5.6.2.3]
dnaB (DJ013_07010): replicative DNA helicase [K02314; EC 5.6.2.3]
DJ013_08025: DNA primase [K02316; EC 2.7.7.101]
DJ013_02330: DNA polymerase I [K02335; EC 2.7.7.7]
DJ013_02885: DNA polymerase III subunit alpha [K02337; EC 2.7.7.7]
DJ013_05805: DNA polymerase III subunit alpha [K02337; EC 2.7.7.7]
dnaN (DJ013_16630): DNA polymerase III subunit beta [K02338; EC 2.7.7.7]
holA (DJ013_01270): DNA polymerase III subunit delta [K02340; EC 2.7.7.7]
DJ013_07215: DNA polymerase III subunit delta [K02341; EC 2.7.7.7]
DJ013_02675: DNA polymerase III subunit epsilon [K02342; EC 2.7.7.7]
DJ013_15345: DNA polymerase III subunit epsilon [K02342; EC 2.7.7.7]
DJ013_06715: DNA polymerase III subunit gamma/tau [K02343; EC 2.7.7.7]
DJ013_11025: Holliday junction branch migration protein RuvA [K03550]
DJ013_17305: Holliday junction branch migration DNA helicase RuvB [K03551; EC 5.6.2.4]
recA (DJ013_05100): recombination protein RecA [K03553]
recO (DJ013_07820): DNA repair protein RecO (recombination protein O) [K03584]
recN (DJ013_03485): DNA repair protein RecN (Recombination protein N) [K03631]
recQ (DJ013_06220): DNA helicase RecQ [K03654; EC 5.6.2.4]
DJ013_07180: ATP-dependent DNA helicase RecQ [K03654; EC 5.6.2.4]
DJ013_10900: RecQ family ATP-dependent DNA helicase [K03654; EC 5.6.2.4]
DJ013_17890: ATP-dependent DNA helicase RecG [K03655; EC 5.6.2.4]
DJ013_04535: ATP-dependent DNA helicase PcrA [K03657; EC 5.6.2.4]
priA (DJ013_16285): primosomal protein N' [K04066; EC 5.6.2.4]
DJ013_18710: recombination protein RecR [K06187]
recJ (DJ013_06110): single-stranded-DNA-specific exonuclease [K07462; EC 3.1.-.-]
